Carbohydrate metabolism > starch metabolism > degradation > maltose metabolism > cytosolic alpha-glucan phosphorylase
Actinidia chinensis, MapMan bin assignment (PLAZA 5.0)

Identifier: 3.2.3.5.2
Parent bin: Carbohydrate metabolism > starch metabolism > degradation > maltose metabolism

Genes assigned to this bin (3):
- Actinidia25139
- Actinidia16572
- Actinidia38839
